EMBL GEMs Desulfotomaculum thermosubterraneum DSM 16057: Oxidative Phosphorylation
Organism: Desulfotomaculum thermosubterraneum DSM 16057
10 reactions and 8 genes.
The model file names no subsystems; reactions are grouped by the subsystem or pathway that their identifiers have in BiGG, VMH, KEGG or MetaCyc, so a group may be only a fragment of its pathway.

- ATP [cytosol] + H2O [cytosol] + Calcium [extracellular space] -> ADP [cytosol] + Calcium [cytosol] + H+ [cytosol] + Phosphate [cytosol]. Calcium transport via ABC system (EC 3.6.3.8), encoded by WP_072867174.1.
- 0.5 O2 + Plastoquinol -> H2O + Plastoquinone in the periplasm. Cytochrome oxidase bd (plastocianine-8  2 protons) (periplasm), no gene assigned.
- Formate [cytosol] + 3 H+ [cytosol] + Ubiquinone-8 [cytosol] -> CO2 [cytosol] + Ubiquinol-8 [cytosol] + 2 H+ [extracellular space]. Formate dehydrogenase (quinone-8: 2 protons) (EC 1.2.2.1), encoded by WP_072867881.1.
- 5 H+ + 3 NADH + Nitrite -> 2 H2O + 3 NAD+ + Ammonium in the cytosol. Nitrite Reductase (NADH) (EC 1.7.1.4), encoded by WP_072866958.1.
- Ubiquinone-8 + Succinate -> Fumarate + Ubiquinol-8 in the cytosol. Succinate dehydrogenase (irreversible), encoded by WP_072867122.1 and WP_072867123.1.
- H+ + NADPH + Oxidized thioredoxin -> NADP+ + Reduced thioredoxin in the cytosol. Thioredoxin reductase (NADPH) (EC 1.8.1.9), encoded by WP_072867591.1 or WP_072870752.1.
- H+ + Menaquinone 8 + NADH -> Menaquinol 8 + NAD+ in the cytosol. NADH dehydrogenase (menaquinone-8 & 0 protons), encoded by WP_072866740.1.
- Menaquinol 8 [cytosol] + Trithionate [periplasm] -> 4 H+ [cytosol] + Menaquinone 8 [cytosol] + Sulfite [periplasm] + Thiosulfate [periplasm]. Trithionate Reductase, no gene assigned.
- H+ + Menaquinone 8 + NADPH -> Menaquinol 8 + NADP+ in the cytosol. NADPH Quinone Reductase (Menaquinone-8), encoded by WP_072866740.1.
- Ubiquinol-8 [cytosol] + 2 H+ [periplasm] + Thiosulfate [periplasm] -> 2 H+ [cytosol] + Ubiquinone-8 [cytosol] + Hydrogen sulfide [periplasm] + Sulfite [periplasm]. Thiosulfate Dehydrogenase ubiquinone 8  periplasm, no gene assigned.

Genes: WP_072867174.1, WP_072867881.1, WP_072866740.1, WP_072866958.1, WP_072867122.1, WP_072867123.1, WP_072867591.1, WP_072870752.1